Acetyl-CoA biosynthesis in Thermosynechococcus sichuanensis E542

Class: Metabolic intermediate biosynthesis. Proteins placed by automatic annotation (unreviewed entries).

Sub-pathway: acetyl-CoA from acetate
Step 1 of 2: acetate kinase (EC 2.7.2.1). Genes: ackA (D3A95_08880, A0A7D6IN16)
  acetate + ATP = acetyl phosphate + ADP [RHEA:11352]
